# Protein modification > dephosphorylation > aspartate-based protein phosphatase superfamily > FCP phosphatase families > subcluster B phosphatase

Organism: Chondrus crispus
Source: MapMan bin assignment (Mercator4 X4, Ensembl Plants 39)

Genes assigned to this bin (2):
- CHC_T00001624001 (hypothetical protein)
- CHC_T00004501001 (hypothetical protein)

Identifier: 18.10.3.1.1
Parent bin: Protein modification > dephosphorylation > aspartate-based protein phosphatase superfamily > FCP phosphatase families
